KBase model GCF_000010085.1: Transport, extracellular
Organism: Sodalis glossinidius str. 'morsitans'
3 reactions and 2 genes.
The model file names no subsystems; reactions are grouped by the subsystem or pathway that their identifiers have in BiGG, VMH, KEGG or MetaCyc, so a group may be only a fragment of its pathway.

reaction | equation | compartment | EC | gene rule | PMID
rxn05602_c0: L-lactate reversible transport via proton symport | H+ [extracellular space] + L-Lactate [extracellular space] <-> H+ [cytosol] + L-Lactate [cytosol] | several | - | SGP1_RS08430 | -
rxn09674_c0: L-lysine reversible transport via proton symport | L-Lysine [extracellular space] + H+ [extracellular space] <-> L-Lysine [cytosol] + H+ [cytosol] | several | - | SGP1_RS08225 | -
rxn05514_c0: calcium transport in/out via proton antiporter | Ca2+ [extracellular space] + H+ [cytosol] -> Ca2+ [cytosol] + H+ [extracellular space] | several | 2.A.19.-.- | - | -

Genes: SGP1_RS08430, SGP1_RS08225